Pathway: Selenocompound metabolism - Thioflavicoccus mobilis
KEGG pathway tmb00450
Organism: Thioflavicoccus mobilis (Prokaryotes > Bacteria > other Gammaproteobacteria > Thioflavicoccus)
Genes are placed on KEGG's reference pathway by orthology. The organism may not use every step.
Class: Metabolism > Metabolism of other amino acids

Reactions:
* L-Selenocysteine => L-Alanine + Hydrogen selenide. L-Selenocysteine + Reduced acceptor <=> Hydrogen selenide + L-Alanine + Acceptor (R03599, EC 4.4.1.16). Catalysed by cysteine desulfurase / selenocysteine lyase: Thimo_2424.
* Selenate => Adenylyl selenate. ATP + Selenate <=> Diphosphate + Adenylyl selenate (R04929, EC 2.7.7.4). Catalysed by sulfate adenylyltransferase: Thimo_1948.
* Selenohomocysteine => L-Selenomethionine. Selenohomocysteine + 5-Methyltetrahydropteroyltri-L-glutamate <=> L-Selenomethionine + Tetrahydropteroyltri-L-glutamate (R09365, EC 2.1.1.13, 2.1.1.14). Catalysed by 5-methyltetrahydrofolate--homocysteine methyltransferase: Thimo_0495; 5-methyltetrahydropteroyltriglutamate--homocysteine methyltransferase: Thimo_1455.
* L-Selenomethionine => Selenomethionyl-tRNA(Met). ATP + L-Selenomethionine + tRNA(Met) <=> AMP + Diphosphate + Selenomethionyl-tRNA(Met) (R04773, EC 6.1.1.10). Catalysed by methionyl-tRNA synthetase: Thimo_0959.
* Selenite => Hydrogen selenide. Hydrogen selenide + 3 NADP+ + 3 H2O <=> Selenite + 3 NADPH + 5 H+ (R03596, EC 1.8.1.9). Catalysed by thioredoxin reductase (NADPH): Thimo_2447.
* Methylselenic acid => Methaneselenol. 2 NADPH + 2 H+ + Methylselenic acid <=> 2 NADP+ + 2 H2O + Methaneselenol (R09372, EC 1.8.1.9). Catalysed by thioredoxin reductase (NADPH): Thimo_2447.
